# beta-Alanine metabolism - Anaerocellum diazotrophicum
KEGG pathway cdia00410
Organism: Anaerocellum diazotrophicum (Prokaryotes > Bacteria > other Bacillota > Caldicellulosiruptor)
Derived from the reference map by orthology, which does not show that the pathway is active here.
Only part of this genome's gene assignments is listed here.
Class: Metabolism > Metabolism of other amino acids

## Reactions
  beta-Alanine => Pantothenate. ATP + (R)-Pantoate + beta-Alanine <=> AMP + Diphosphate + Pantothenate (R02473, EC 6.3.2.1). Catalysed by pantoate--beta-alanine ligase: panC (CaldiYA01_05880).
  L-Aspartate => beta-Alanine. L-Aspartate <=> beta-Alanine + CO2 (R00489, EC 4.1.1.11). Catalysed by aspartate 1-decarboxylase: panD (CaldiYA01_05890).
